Guanine degradation in Carassius auratus

Class: Purine metabolism. Proteins placed by automatic annotation (unreviewed entries).

Sub-pathway: xanthine from guanine
Step 1 of 1: guanine deaminase (EC 3.5.4.3). Genes: gda (A0A6P6K7N3), LOC113091430 (A0A6P6NW91)
  guanine + H2O + H(+) = xanthine + NH4(+) [RHEA:14665]
